EMBL GEMs Chryseobacterium frigidisoli DSM 26000: Nucleotide Salvage Pathway
Organism: Chryseobacterium frigidisoli DSM 26000
89 reactions and 38 genes.
The model file names no subsystems; reactions are grouped by the subsystem or pathway that their identifiers have in BiGG, VMH, KEGG or MetaCyc, so a group may be only a fragment of its pathway.

- AMP + ATP <-> 2 ADP in the cytosol. Adenylate kinase (EC 2.7.4.3), encoded by WP_090078934.1.
- AMP + GTP <-> ADP + GDP in the cytosol. Adentylate kinase (GTP) (EC 2.7.4.4), encoded by WP_090078934.1 or WP_090081802.1.
- 2 ATP + H+ -> P1,P4-Bis(5'-adenosyl) tetraphosphate + Diphosphate in the cytosol. Ap4A synthetase (EC 2.7.7), encoded by WP_090078690.1.
- P1,P4-Bis(5'-adenosyl) tetraphosphate + H2O -> 2 ADP + 2 H+ in the cytosol. Ap4A hydrolase (EC 3.6.1.41), no gene assigned.
- ATP + H+ + H2O -> ITP + Ammonium in the cytosol. ATP amine hydrolysis (spontaneous) (EC 3.5.4.18), spontaneous (no gene).
- AMP + ITP <-> ADP + IDP in the cytosol. Adentylate kinase (ITP), encoded by WP_090078934.1.
- H2O + ITP -> H+ + IDP + Phosphate in the cytosol. Nucleoside-triphosphatase (ITP) (EC 3.6.1.5), encoded by WP_090078460.1.
- H2O + ITP -> H+ + IMP + Diphosphate in the cytosol. Nucleoside triphosphate pyrophosphorylase (itp) (EC 3.6.1.8), encoded by WP_090079233.1.
- H2O + IMP -> Inosine + Phosphate in the cytosol. 5'-nucleotidase (IMP) (EC 3.1.3.5), encoded by WP_090079305.1 or WP_090080324.1.
- Inosine + Phosphate <-> Hypoxanthine + Alpha-D-Ribose 1-phosphate in the cytosol. Purine-nucleoside phosphorylase (Inosine) (EC 2.4.2.15), encoded by WP_090078134.1.
- H2O + Hypoxanthine + NAD+ -> H+ + NADH + Xanthine in the cytosol. Hypoxanthine dehydrogenase (EC 1.17.1.4), encoded by WP_090078363.1 or WP_090078364.1.
- Phosphate + Xanthosine <-> Alpha-D-Ribose 1-phosphate + Xanthine in the cytosol. Purine-nucleoside phosphorylase (Xanthosine) (EC 2.4.2.1), encoded by WP_090078134.1.
- Adenosine + Phosphate <-> Adenine + Alpha-D-Ribose 1-phosphate in the cytosol. Purine-nucleoside phosphorylase (Adenosine) (EC 2.4.2.1), encoded by WP_090078134.1.
- Adenine + 5-Phospho-alpha-D-ribose 1-diphosphate -> AMP + Diphosphate in the cytosol. Adenine phosphoribosyltransferase (EC 2.4.2.8), encoded by WP_090078933.1 or WP_090080208.1.
- Deoxyadenosine + Phosphate <-> 2-Deoxy-D-ribose 1-phosphate + Adenine in the cytosol. Purine-nucleoside phosphorylase (Deoxyadenosine) (EC 2.4.2.1), encoded by WP_090078134.1.
- Deoxyuridine + Phosphate <-> 2-Deoxy-D-ribose 1-phosphate + Uracil in the cytosol. Deoxyuridine phosphorylase (EC 2.4.2.4), encoded by WP_090078134.1.
- Deoxyguanosine + Phosphate <-> 2-Deoxy-D-ribose 1-phosphate + Guanine in the cytosol. Purine-nucleoside phosphorylase (Deoxyguanosine) (EC 2.4.2.4), encoded by WP_090078134.1.
- Deoxyinosine + Phosphate <-> 2-Deoxy-D-ribose 1-phosphate + Hypoxanthine in the cytosol. Purine-nucleoside phosphorylase (Deoxyinosine) (EC 2.4.2.4), encoded by WP_090078134.1.
- Hypoxanthine + 5-Phospho-alpha-D-ribose 1-diphosphate -> IMP + Diphosphate in the cytosol. Hypoxanthine phosphoribosyltransferase (Hypoxanthine) (EC 2.4.2.8), encoded by WP_090078933.1.
- Guanine + 5-Phospho-alpha-D-ribose 1-diphosphate -> GMP + Diphosphate in the cytosol. Guanine phosphoribosyltransferase (EC 2.4.2.8), encoded by WP_090078933.1 or WP_090080208.1.
- ATP + GMP <-> ADP + GDP in the cytosol. Guanylate kinase (GMP:ATP) (EC 2.7.4.8), encoded by WP_090081802.1.
- GMP + H2O -> Guanosine + Phosphate in the cytosol. 5'-nucleotidase (GMP) (EC 3.1.3.5), encoded by WP_090079304.1 or WP_090079305.1 or WP_090080324.1.
- Guanosine + Phosphate <-> Guanine + Alpha-D-Ribose 1-phosphate in the cytosol. Purine-nucleoside phosphorylase (Guanosine) (EC 2.4.2.15), encoded by WP_090078134.1.
- 5-Phospho-alpha-D-ribose 1-diphosphate + Uracil -> Diphosphate + UMP in the cytosol. Uracil phosphoribosyltransferase (EC 2.4.2.9), encoded by WP_090079707.1.
- H2O + UMP -> Phosphate + Uridine in the cytosol. 5'-nucleotidase (UMP) (EC 3.1.3.5), encoded by WP_090079304.1 or WP_090079305.1 or WP_090080324.1 or WP_090081445.1.
- ATP + Uridine -> ADP + H+ + UMP in the cytosol. Uridine kinase  ATPUridine (EC 2.7.1.48), encoded by WP_090078829.1.
- ATP + UMP <-> ADP + UDP in the cytosol. UMP kinase (EC 2.7.4.4), encoded by WP_090079046.1 or WP_090079048.1.
- GTP + Uridine -> GDP + H+ + UMP in the cytosol. Uridine kinase (GTP:Uridine) (EC 2.7.1.48), encoded by WP_090078829.1.
- H2O + NAD+ + Xanthine -> H+ + NADH + Urate in the cytosol. Xanthine dehydrogenase (EC 1.17.1.4), encoded by WP_090078363.1 or WP_090078364.1.
- 5-Phospho-alpha-D-ribose 1-diphosphate + Xanthine -> Diphosphate + Xanthosine 5'-phosphate in the cytosol. Xanthine phosphoribosyltransferase (EC 2.4.2.8), encoded by WP_090078933.1.
- H2O + Xanthosine 5'-phosphate -> Phosphate + Xanthosine in the cytosol. 5'-nucleotidase (XMP) (EC 3.1.3.5), encoded by WP_090079304.1 or WP_090079305.1 or WP_090080324.1.
- Cytosine + H+ + H2O -> Ammonium + Uracil in the cytosol. Cytosine deaminase (EC 3.5.4.1), encoded by WP_090080721.1.
- ATP + CMP <-> ADP + CDP in the cytosol. Cytidylate kinase (CMP) (EC 2.7.4.25), encoded by WP_090079048.1.
- ATP + CDP <-> ADP + CTP in the cytosol. Nucleoside-diphosphate kinase (ATP:CDP) (EC 2.7.4.6), encoded by WP_090078461.1.
- CTP + H2O -> CDP + H+ + Phosphate in the cytosol. Nucleoside-triphosphatase (CTP) (EC 3.6.1.5), encoded by WP_090078460.1.
- CDP + H+ + Phosphoenolpyruvate -> CTP + Pyruvate in the cytosol. Pyruvate kinase(4) (EC 2.7.1.40), encoded by WP_090079806.1.
- CTP + H2O -> CMP + H+ + Diphosphate in the cytosol. Nucleoside triphosphate pyrophosphorylase (ctp) (EC 3.6.1.8), encoded by WP_090079233.1.
- CTP + Reduced thioredoxin -> DCTP + H2O + Oxidized thioredoxin in the cytosol. Ribonucleoside triphosphate reductase  CTP (EC 1.17.4.2), encoded by WP_090078832.1.
- DCTP + H+ + H2O -> DUTP + Ammonium in the cytosol. DCTP deaminase (EC 3.5.4.13), encoded by WP_090081583.1.
- DUTP + H2O -> DUMP + H+ + Diphosphate in the cytosol. DUTP diphosphatase (EC 3.6.1.23), encoded by WP_090079233.1.
- DUMP + H2O -> Deoxyuridine + Phosphate in the cytosol. 5'-nucleotidase (dUMP) (EC 3.1.3.89), encoded by WP_090079304.1 or WP_090080324.1 or WP_090081445.1.
- ATP + Deoxyuridine -> ADP + DUMP + H+ in the cytosol. Deoxyuridine kinase (ATP:Deoxyuridine) (EC 2.7.1.21), encoded by WP_090080348.1.
- DUMP + 5,10-Methylenetetrahydrofolate -> 7,8-Dihydrofolate + DTMP in the cytosol. Thymidylate synthase (EC 2.1.1.45), encoded by WP_090079442.1 or WP_090079775.1.
- ATP + DTMP <-> ADP + DTDP in the cytosol. DTMP kinase (EC 2.7.4.9), no gene assigned.
- ATP + DTDP <-> ADP + DTTP in the cytosol. Nucleoside-diphosphate kinase (ATP:dTDP) (EC 2.7.4.6), encoded by WP_090078461.1.
- DTTP + H2O -> DTMP + H+ + Diphosphate in the cytosol. Nucleoside triphosphate pyrophosphorylase (dttp) (EC 3.6.1.19), encoded by WP_090079233.1.
- DTMP + H2O -> Phosphate + Thymidine in the cytosol. 5'-nucleotidase (dTMP) (EC 3.1.3.89), encoded by WP_090079304.1 or WP_090080324.1 or WP_090081445.1.
- ATP + Thymidine -> ADP + DTMP + H+ in the cytosol. Thymidine kinase (ATP:thymidine) (EC 2.7.1.21), encoded by WP_090080348.1.
- ATP + DUMP <-> ADP + DUDP in the cytosol. Uridylate kinase (dUMP) (EC 2.7.4.9), encoded by WP_090079048.1.
- ATP + DUDP <-> ADP + DUTP in the cytosol. Nucleoside-diphosphate kinase (ATP:dUDP) (EC 2.7.4.6), encoded by WP_090078461.1.
- ATP + DCDP <-> ADP + DCTP in the cytosol. Nucleoside-diphosphate kinase (ATP:dCDP) (EC 2.7.4.6), encoded by WP_090078461.1.
- DCTP + H2O -> DCMP + H+ + Diphosphate in the cytosol. Nucleoside triphosphate pyrophosphorylase (dctp) (EC 3.6.1.65), encoded by WP_090079233.1.
- ATP + DCMP <-> ADP + DCDP in the cytosol. Cytidylate kinase (dCMP) (EC 2.7.4.25), encoded by WP_090079048.1.
- DCMP + H2O -> Deoxycytidine + Phosphate in the cytosol. 5'-nucleotidase (dCMP) (EC 3.1.3.89), encoded by WP_090079304.1 or WP_090080324.1.
- Deoxycytidine + H+ + H2O -> Deoxyuridine + Ammonium in the cytosol. Deoxycytidine deaminase (EC 3.5.4.5), encoded by WP_090079479.1.
- CDP + Reduced thioredoxin -> DCDP + H2O + Oxidized thioredoxin in the cytosol. Ribonucleoside-diphosphate reductase (CDP) (EC 1.17.4.1), encoded by WP_090078917.1 or WP_090081746.1 or (WP_090081746.1 and WP_090081762.1) or (WP_090078832.1 and WP_090081746.1 and WP_090081762.1).
- GTP + 2 H2O -> GMP + 2 H+ + 2 Phosphate in the cytosol. GTP diphosphohydrolase (EC 3.6.1.5), encoded by WP_090079110.1.
- GTP + H+ + H2O -> Ammonium + XTP in the cytosol. GTP amine hydrolysis (spontaneous), spontaneous (no gene).
- H2O + XTP -> H+ + Diphosphate + Xanthosine 5'-phosphate in the cytosol. Nucleoside triphosphate pyrophosphorylase (xtp) (EC 3.6.1.66), encoded by WP_090079217.1.
- ATP + GDP <-> ADP + GTP in the cytosol. Nucleoside-diphosphate kinase (ATP:GDP) (EC 2.7.4.6), encoded by WP_090078461.1.
- ATP + UDP <-> ADP + UTP in the cytosol. Nucleoside-diphosphate kinase (ATP:UDP) (EC 2.7.4.6), encoded by WP_090078461.1.
- H2O + UTP -> H+ + Diphosphate + UMP in the cytosol. Nucleoside triphosphate pyrophosphorylase (utp) (EC 3.6.1.8), encoded by WP_090079233.1.
- Reduced thioredoxin + UTP -> DUTP + H2O + Oxidized thioredoxin in the cytosol. Ribonucleoside triphosphate reductase  UTP (EC 1.17.4.2), encoded by WP_090078832.1.
- ATP + H+ + Nicotinate D-ribonucleotide <-> Deamino-NAD+ + Diphosphate in the cytosol. Nicotinate-nucleotide adenylyltransferase (EC 2.7.7.18), encoded by WP_090079634.1.
- CMP + H2O -> Cytidine + Phosphate in the cytosol. 5'-nucleotidase (CMP) (EC 3.1.3.91), encoded by WP_090079304.1 or WP_090079305.1 or WP_090080324.1.
- Cytidine + H+ + H2O -> Ammonium + Uridine in the cytosol. Cytidine deaminase (EC 3.5.4.5), encoded by WP_090079479.1.
- ATP + Cytidine -> ADP + CMP + H+ in the cytosol. ATP:cytidine 5'-phosphotransferase (EC 2.7.1.48), encoded by WP_090078829.1.
- Cytidine + GTP -> CMP + GDP + H+ in the cytosol. Cytidine kinase (GTP) (EC 2.7.1.48), encoded by WP_090078829.1.
- AMP + H2O -> Adenosine + Phosphate in the cytosol. 5'-nucleotidase (AMP) (EC 3.1.3.5), encoded by WP_090079304.1 or WP_090079305.1 or WP_090080324.1.
- Adenosine + ATP -> ADP + AMP + H+ in the cytosol. Adenosine kinase (EC 2.7.1.74), encoded by WP_090078934.1 or WP_090078956.1 or WP_090082131.1.
- GTP + H2O -> GDP + H+ + Phosphate in the cytosol. Nucleoside-triphosphatase (GTP) (EC 3.6.5.6), encoded by WP_090078460.1.
- GTP + H2O -> GMP + H+ + Diphosphate in the cytosol. Nucleoside triphosphate pyrophosphorylase (gtp) (EC 3.6.1.8), encoded by WP_090078181.1 or WP_090079233.1.
- ATP + H2O -> AMP + H+ + Diphosphate in the cytosol. Nucleoside triphosphate pyrophosphorylase (atp) (EC 3.6.1.8), encoded by WP_090079233.1.
- H+ + Phosphoenolpyruvate + UDP -> Pyruvate + UTP in the cytosol. Pyruvate kinase(2) (EC 2.7.1.40), encoded by WP_090079806.1.
- GDP + H+ + Phosphoenolpyruvate -> GTP + Pyruvate in the cytosol. Pyruvate kinase(3) (EC 2.7.1.40), encoded by WP_090079806.1.
- ADP + Reduced thioredoxin -> DADP + H2O + Oxidized thioredoxin in the cytosol. Ribonucleoside-diphosphate reductase (ADP) (EC 1.17.4.1), encoded by WP_090078917.1 or WP_090081746.1 or (WP_090081746.1 and WP_090081762.1) or (WP_090078832.1 and WP_090081746.1 and WP_090081762.1).
- ATP + DAMP <-> ADP + DADP in the cytosol. Deoxyadenylate kinase (EC 2.7.4.3), encoded by WP_090078934.1 or WP_090079462.1.
- ATP + DADP <-> ADP + DATP in the cytosol. Nucleoside-diphosphate kinase (ATP:dADP) (EC 2.7.4.6), encoded by WP_090078461.1.
- DATP + H2O -> DAMP + H+ + Diphosphate in the cytosol. Nucleoside triphosphate pyrophosphorylase (datp) (EC 3.6.1.19), encoded by WP_090079233.1.
- DAMP + H2O -> Deoxyadenosine + Phosphate in the cytosol. 5'-nucleotidase (dAMP) (EC 3.1.3.89), encoded by WP_090079304.1 or WP_090080324.1.
- GDP + Reduced thioredoxin -> DGDP + H2O + Oxidized thioredoxin in the cytosol. Ribonucleoside-diphosphate reductase (GDP) (EC 1.17.4.1), encoded by WP_090078917.1 or WP_090081746.1 or (WP_090081746.1 and WP_090081762.1) or (WP_090078832.1 and WP_090081746.1 and WP_090081762.1).
- ATP + DGMP <-> ADP + DGDP in the cytosol. Deoxyguanylate kinase (dGMP:ATP) (EC 2.7.4.8), encoded by WP_090081802.1.
- ATP + DGDP <-> ADP + DGTP in the cytosol. Nucleoside-diphosphate kinase (ATP:dGDP) (EC 2.7.4.6), encoded by WP_090078461.1.
- DGTP + H2O -> DGMP + H+ + Diphosphate in the cytosol. Nucleoside triphosphate pyrophosphorylase (dgtp) (EC 3.6.1.19), encoded by WP_090078181.1 or WP_090079233.1.
- DGMP + H2O -> Deoxyguanosine + Phosphate in the cytosol. 5'-nucleotidase (dGMP) (EC 3.1.3.89), encoded by WP_090079304.1 or WP_090080324.1.
- DGTP + H2O -> Deoxyguanosine + Inorganic triphosphate in the cytosol. Nucleoside triphosphate tripolyhydrolase (EC 3.1.5.1), encoded by WP_090078384.1.
- Reduced thioredoxin + UDP -> DUDP + H2O + Oxidized thioredoxin in the cytosol. Ribonucleoside-diphosphate reductase (UDP) (EC 1.17.4.1), encoded by WP_090078917.1 or WP_090081746.1 or (WP_090081746.1 and WP_090081762.1) or (WP_090078832.1 and WP_090081746.1 and WP_090081762.1).
- ATP + Reduced thioredoxin -> DATP + H2O + Oxidized thioredoxin in the cytosol. Ribonucleoside triphosphate reductase  ATP (EC 1.17.4.2), encoded by WP_090078832.1.
- GTP + Reduced thioredoxin -> DGTP + H2O + Oxidized thioredoxin in the cytosol. Ribonucleoside triphosphate reductase  GTP (EC 1.17.4.2), encoded by WP_090078832.1.